Organism: Zygosaccharomyces mellis. Proteins placed by automatic annotation (unreviewed entries).

Sub-pathway: CTP from cytidine
Step 1 of 3: uridine/cytidine kinase (EC 2.7.1.48). Genes: URK1 (ZYGM_004796, A0A4C2E2Z6)
  uridine + ATP = UMP + ADP + H(+) [RHEA:16825]
  cytidine + ATP = CMP + ADP + H(+) [RHEA:24674]

Pathway: CTP biosynthesis via salvage pathway (pyrimidine metabolism) in Zygosaccharomyces mellis.
